Organism: Lachancea quebecensis. Proteins placed by automatic annotation (unreviewed entries).

Member: tRNA carboxymethyluridine synthase (EC 2.3.1.311). Genes: LAQU0_S16e02850g (A0A0P1KWP9)
  uridine(34) in tRNA + acetyl-CoA + S-adenosyl-L-methionine + H2O = 5-(carboxymethyl)uridine(34) in tRNA + 5'-deoxyadenosine + L-methionine + CoA + 2 H(+) [RHEA:61020]
Other members. Genes: LAQU0_S01e02850g (A0A0P1KKY0), URM1 (LAQU0_S04e04676g, A0A0P1KPL9), LAQU0_S05e06964g (A0A0P1KR65), NCS2 (LAQU0_S05e02388g, A0A0P1KRC7), LAQU0_S05e06106g (A0A0P1KRX7), NCS6 (LAQU0_S14e02014g, A0A0P1KV91), LAQU0_S12e03532g (A0A0P1KVM7), LAQU0_S17e01354g (A0A0P1KWX6), UBA4 (LAQU0_S04e01134g, A0A0P1KZA0)

Pathway: 5-methoxycarbonylmethyl-2-thiouridine-tRNA biosynthesis (trna modification) in Lachancea quebecensis.
